Organism: Cenchrus purpureus
Source: MapMan bin assignment (PLAZA 5.0)

Genes assigned to this bin (2):
- GWHGAORA026032
- GWHGAORA054212

MapMan bin: RNA processing > mRNA silencing > miRNA pathway > DCL1-HYL1 miRNA biogenesis complex > endoribonuclease component DCL1
Identifier: 16.9.2.1.1
Parent bin: RNA processing > mRNA silencing > miRNA pathway > DCL1-HYL1 miRNA biogenesis complex
